Organism: Lonicera japonica
Source: MapMan bin assignment (PLAZA 5.0)

Genes assigned to this bin (1):
- Lj2C487T6

MapMan bin: Protein biosynthesis > ribosome biogenesis > rRNA biosynthesis > ITS2 rRNA removal > pre-rRNA cleavage factor (LAS1)
Identifier: 17.1.1.9.1
Parent bin: Protein biosynthesis > ribosome biogenesis > rRNA biosynthesis > ITS2 rRNA removal
